Cyanoamino acid metabolism - Ammodytes marinus (lesser sand-eel)
KEGG pathway ammm00460
Organism: Ammodytes marinus (lesser sand-eel)
Projected from a reference pathway through KEGG orthologs, so not all of it need apply to this organism.
Only part of this genome's gene assignments is listed here.
Class: Metabolism > Metabolism of other amino acids

Reactions
  L-Asparagine => L-Aspartate. L-Asparagine + H2O <=> L-Aspartate + Ammonia (R00485, EC 3.5.1.1). Catalysed by L-asparaginase / beta-aspartyl-peptidase: asrgl1 (307257390).
  3-Cyano-L-alanine => gamma-Glutamyl-beta-cyanoalanine. 3-Cyano-L-alanine + L-Glutamate <=> gamma-Glutamyl-beta-cyanoalanine + H2O (R03970, EC 2.3.2.2). Catalysed by gamma-glutamyltranspeptidase / glutathione hydrolase / leukotriene-C4 hydrolase: ggt1a (307258221).
  3-Aminopropiononitrile => gamma-Glutamyl-beta-aminopropiononitrile. 3-Aminopropiononitrile + L-Glutamate <=> gamma-Glutamyl-beta-aminopropiononitrile + H2O (R03971, EC 2.3.2.2). Catalysed by gamma-glutamyltranspeptidase / glutathione hydrolase / leukotriene-C4 hydrolase: ggt1a.
